Organism: Anaerotignum lactatifermentans DSM 14214. Proteins placed by automatic annotation (unreviewed entries).

Member: glycine hydroxymethyltransferase (EC 2.1.2.1). Genes: glyA (SAMN02745138_02361, A0A1M6VEV6)
  (6R)-5,10-methylene-5,6,7,8-tetrahydrofolate + glycine + H2O = (6S)-5,6,7,8-tetrahydrofolate + L-serine [RHEA:15481]
Member: formate--tetrahydrofolate ligase (EC 6.3.4.3). Genes: fhs (SAMN02745138_02714, A0A1M6X3G9)
  (6S)-5,6,7,8-tetrahydrofolate + formate + ATP = (6R)-10-formyltetrahydrofolate + ADP + phosphate [RHEA:20221]
Member: methylenetetrahydrofolate dehydrogenase (NADP(+)) (EC 1.5.1.5); methenyltetrahydrofolate cyclohydrolase (EC 3.5.4.9). Genes: folD (SAMN02745138_02715, A0A1M6X436)
  (6R)-5,10-methylene-5,6,7,8-tetrahydrofolate + NADP(+) = (6R)-5,10-methenyltetrahydrofolate + NADPH [RHEA:22812]
  (6R)-5,10-methenyltetrahydrofolate + H2O = (6R)-10-formyltetrahydrofolate + H(+) [RHEA:23700]

Pathway: tetrahydrofolate interconversion (one-carbon metabolism) in Anaerotignum lactatifermentans DSM 14214.
